Organism: Aspergillus fumigatus Af293. Proteins placed by automatic annotation (unreviewed entries).

Sub-pathway: L-histidine from 5-phospho-alpha-D-ribose 1-diphosphate
Step 1 of 9: ATP phosphoribosyltransferase (EC 2.4.2.17). Genes: AFUA_7G04500 (Q4WGB9)
  1-(5-phospho-beta-D-ribosyl)-ATP + diphosphate = 5-phospho-alpha-D-ribose 1-diphosphate + ATP [RHEA:18473]
Step 3 of 9: phosphoribosyl-AMP cyclohydrolase (EC 3.5.4.19); phosphoribosyl-ATP diphosphatase (EC 3.6.1.31); histidinol dehydrogenase (EC 1.1.1.23). Genes: AFUA_1G14570 (Q4WRZ4)
  1-(5-phospho-beta-D-ribosyl)-5'-AMP + H2O = 1-(5-phospho-beta-D-ribosyl)-5-[(5-phospho-beta-D-ribosylamino)methylideneamino]imidazole-4-carboxamide [RHEA:20049]
  1-(5-phospho-beta-D-ribosyl)-ATP + H2O = 1-(5-phospho-beta-D-ribosyl)-5'-AMP + diphosphate + H(+) [RHEA:22828]
  L-histidinol + 2 NAD(+) + H2O = L-histidine + 2 NADH + 3 H(+) [RHEA:20641]
Step 4 of 9: 1-(5-phosphoribosyl)-5-[(5-phosphoribosylamino)methylideneamino]imidazole-4-carboxamide isomerase (EC 5.3.1.16). Genes: AFUA_5G06160 (Q4WTU8)
  1-(5-phospho-beta-D-ribosyl)-5-[(5-phospho-beta-D-ribosylamino)methylideneamino]imidazole-4-carboxamide = 5-[(5-phospho-1-deoxy-D-ribulos-1-ylimino)methylamino]-1-(5-phospho-beta-D-ribosyl)imidazole-4-carboxamide [RHEA:15469]
Step 5 of 9: imidazole glycerol-phosphate synthase (EC 4.3.2.10); glutaminase (EC 3.5.1.2). Genes: AFUA_2G06230 (Q4WH91)
  5-[(5-phospho-1-deoxy-D-ribulos-1-ylimino)methylamino]-1-(5-phospho-beta-D-ribosyl)imidazole-4-carboxamide + L-glutamine = D-erythro-1-(imidazol-4-yl)glycerol 3-phosphate + 5-amino-1-(5-phospho-beta-D-ribosyl)imidazole-4-carboxamide + L-glutamate + H(+) [RHEA:24793]
  L-glutamine + H2O = L-glutamate + NH4(+) [RHEA:15889]
Step 6 of 9: imidazoleglycerol-phosphate dehydratase (EC 4.2.1.19). Genes: AFUA_6G04700 (Q4WDG8)
  D-erythro-1-(imidazol-4-yl)glycerol 3-phosphate = 3-(imidazol-4-yl)-2-oxopropyl phosphate + H2O [RHEA:11040]
Step 8 of 9: histidinol-phosphatase (EC 3.1.3.15). Genes: AFUA_4G04030 (Q4W9R1)
  L-histidinol phosphate + H2O = L-histidinol + phosphate [RHEA:14465]
Step 9 of 9: histidinol dehydrogenase (EC 1.1.1.23). Genes: AFUA_1G17660 (Q4WR38)
  L-histidinol + 2 NAD(+) + H2O = L-histidine + 2 NADH + 3 H(+) [RHEA:20641]

Pathway: L-histidine biosynthesis (amino-acid biosynthesis) in Aspergillus fumigatus Af293.
